Organism: Trifolium medium. Proteins placed by automatic annotation (unreviewed entries).

Other members. Genes: A2U01_0001066 (A0A392LZ81)

Pathway: 1-deoxy-D-xylulose 5-phosphate biosynthesis (metabolic intermediate biosynthesis) in Trifolium medium.
